salvianin biosynthesis

Organism: Quercus lobata
Source: ValleyoakCyc enzyme list, placed on PMN pathways by enzyme name (computationally predicted pathway/genome database)

Reaction steps:
1. pelargonidin-3-O-β-D-glucoside + UDP-α-D-glucose => pelargonidin-3,5-di-O-β-D-glucoside + UDP (EC 2.4.1; RXN-7828)
   no enzyme is linked to this step in the database
2. pelargonidin-3-O-β-D-glucoside + (E)-caffeoyl-CoA => pelargonidin 3-O-β-D-caffeoylglucoside + pelargonidin 3-O-β-D-caffeoylglucoside + coenzyme A (EC 2.3.1; RXN-7997)
   no enzyme is linked to this step in the database
3. UDP-α-D-glucose + pelargonidin 3-O-β-D-caffeoylglucoside => bisdemalonylsalvianin + UDP (EC 2.4.1; RXN-8140)
   no enzyme is linked to this step in the database
4. pelargonidin-3,5-di-O-β-D-glucoside + (E)-caffeoyl-CoA => bisdemalonylsalvianin + coenzyme A (EC 2.3.1; RXN-8138)
   no enzyme is linked to this step in the database
   follows step 1
5. bisdemalonylsalvianin + malonyl-CoA => coenzyme A + monodemalonylsalvianin (EC 2.3.1.172; 2.3.1.172-RXN)
   no enzyme is linked to this step in the database
   follows step 3
6. monodemalonylsalvianin + malonyl-CoA => salvianin + coenzyme A (EC 2.3.1.214; RXN-8139)
   enzyme: anthocyanin 5-O-glucoside-4'''-O-malonyltransferase, encoded by QL10P004627

Genes (1): QL10P004627

Identifier: PWY-5268
Pathway class: Anthocyanin Biosynthesis
Part of: superpathway of anthocyanin biosynthesis (from pelargonidin 3-O-glucoside)
Linked pathways: pelargonidin-3-O-β-D-glucoside -> anthocyanin biosynthesis
Evidence in the reference record: computational

Summary (from the reference record of this pathway):
General background: Polyacylated anthocyanins are widespread among flowering plants as exemplified by salvianin (this pathway) and malonylshisonin (shisonin biosynthesis) found in Labiatae and cyanidin 3-O-(3'',6''-O-dimalonyl-β-glucopyranoside) detected in the Asteraceae. Salvianin, the predominant anthocyanin causing the scarlet flower coloration of Salvia splendens has two malonyl groups linked to the 4" and 6"-hydroxyl groups of the 5-glucosyl moiety [PMID 11809447]. Its biosynthesis represents a species-specific variety of the decoration of pelargonin (compare pelargonidin conjugates biosynthesis) that involves glucosylation and aromatic and aliphatic acylation to increase stability, solubility and color variation of the chromophoric anthocyanins [PMID 10066805] [PMID 10845463]. The varying flower coloration of Salvia has been investigated and found to be dependent on the distribution of anthocyanins, more precisely the backbone compounds that formed those anthocyanins. Red to pink-coloured flowers contained pelargonidin derived anthocyanins whereas blue and violet flowers were composed of delphinidin and cyanidin building blocks, respectively [PMID 11809447]. About the pathway: Pelargonidin 3-O-β-D-glucoside represents the starting compound that is stepwise converted into bisdemalonylsalvianin, the precursor for the aliphatic acylation with malonyl-CoA. Those reactions involve 5-O-glucosylation [PMID 10066805] and 3-aromatic acylation with caffeic acid [PMID 10845463] which may proceed via two parallel pathway branches. The exact metabolic succession is not known and possibly will depend on the species involved. Bisdemalonylsalvianin is further malonylated twice on its 5-O-glucosidic moiety which is carried out by two different regio-specific malonyltransferases [PMID 11598135] [PMID 15165190]. Both acyltransferases belong to the BAHD group [PMID 16616872] that constitutes a large family of acyl CoA-utilizing enzymes of high catalytic versatility which often includes numerous homologs of unknown biochemical functions [PMID 10712525]. Although acetyltransferases show low similarities with each other they possess highly conserved sequences indicating the evolvement from a common ancestral gene [PMID 9681034]. The reaction mechanism of the first enzyme, i.e. malonyl-CoA: anthocyanin 5-O-glucoside-6'''-O-malonyltransferase (Ss5MaT1) producing monodemalonylsalvianin has been studied in detail revealing a ternary complex mechanism where both substrates and the enzyme must form a complex before catalysis can take place [PMID 12578391]. The second malonylation forming salvianin is catalyzed by malonyl CoA: anthocyanin 5-O-glucoside-4'''-O-malonyltransferase (Ss5MaT2), an enzyme that despite its close substrate similarity evolved from a different branch of the BAHD family [PMID 15165190]. This enzyme is more related to acetyl-CoA:benzylalcohol acetyltransferase (BEAT) and thus differs from Ss5MaT1 associated with the anthocyanin acyltransferase (AAT) family.
